Organism: Ruminiclostridium cellulolyticum H10. Proteins placed by automatic annotation (unreviewed entries).

Sub-pathway: FAD from FMN
Step 1 of 1: FAD synthase (EC 2.7.7.2); riboflavin kinase (EC 2.7.1.26). Genes: Ccel_0461 (B8I6F1)
  FMN + ATP + H(+) = FAD + diphosphate [RHEA:17237]
  riboflavin + ATP = FMN + ADP + H(+) [RHEA:14357]

Pathway: FAD biosynthesis (cofactor biosynthesis) in Ruminiclostridium cellulolyticum H10.
